Reactions with no subsystem in Lachnospiraceae nov ERR1022478
Subsystem of AGORA2 Lachnospiraceae nov ERR1022478, a genome-scale metabolic model of Lachnospiraceae nov ERR1022478, version 2.01. It holds 1 reaction.

1. bio1
   0.0030965 10-Formyltetrahydrofolate + 0.0030965 2-Demethylmenaquinone 8 + 0.0030965 5-Methyltetrahydrofolate + 0.0030965 acyl carrier protein + 0.025011 Peptidoglycan polymer (n subunits) + 0.0030965 Adenosylcobalamin + 0.42793 L-alanine + 0.0030965 S-Adenosyl-L-methionine + 0.2467 L-arginine + 0.20083 L-asparagine + 0.20083 L-aspartate + 40.1102 ATP + 0.0030965 calcium(2+) + 0.0030965 Chloride + 0.010648 cardiolipin (tetraoctadecanoyl, n-C18:0) + 0.010648 cardiolipin (14-methyl-hexadecanoyl, anteiso-C17) + 0.010648 cardiolipin (15-methyl-hexadecanoyl, iso-C17) + 0.0030965 CoA + 0.0030965 Co2+ + 0.084104 CTP + 0.0030965 Cu2+ + 0.076147 L-cysteine + 0.019894 dATP + 0.012152 dCTP + 0.012152 dGTP + DNA replication + 0.019894 dTTP + 0.0030965 FAD + 0.0030965 Fe2+ + 0.0030965 Fe3+ + 0.21909 L-glutamine + 0.21909 L-glutamate + 0.50987 Glycine + 0.001806 glycerol teichoic acid (n=45), linked, unsubstituted + 0.001806 glycerol teichoic acid (n=45), linked, D-ala substituted + 0.001806 glycerol teichoic acid (n=45), linked, glucose substituted + 0.0030965 Reduced glutathione + 0.13541 GTP + 35.5403 H2O + 0.079264 L-histidine + 0.2418 L-isoleucine + 0.0030965 potassium + 0.37539 L-leucine + 0.28544 L-lysine + 0.1278 L-methionine + 0.0030965 magnesium + 0.0030965 Mn2+ + 0.0030965 Menaquinone 8 + 0.0030965 NAD+ + 0.0030965 NADP+ + 0.010648 phosphatidylethanolamine (dioctadecanoyl, n-C18:0) + 0.010648 Phosphatidylethanolamine (14-methyl-hexadecanoyl, anteiso-C17) + 0.010648 Phosphatidylethanolamine (15-methyl-hexadecanoyl, iso-C17) + 0.010648 Phosphatidylglycerol (dioctadecanoyl, n-C18:0) + 0.010648 Phosphatidylglycerol (14-methyl-hexadecanoyl, anteiso-C17) + 0.010648 Phosphatidylglycerol (15-methyl-hexadecanoyl, iso-C17) + 0.15452 L-phenylalanine + 0.0030965 Protoheme + 0.18435 L-proline + Protein biosynthesis + 0.0030965 Putrescine + 0.0030965 Pyridoxal 5-phosphate + 0.0030965 Ubiquinone-8 + 0.0030965 Riboflavin + RNA transcription + 0.17946 L-serine + 0.0030965 Siroheme + 0.0030965 sulfate + 0.0030965 Spermidine + 0.001885 minor teichoic acid (acetylgalactosamine glucose phosphate, n=30) + 0.0030965 5,6,7,8-Tetrahydrofolate + 0.0030965 Thiamine diphosphate + 0.21107 L-threonine + 0.047202 L-tryptophan + 0.12068 L-tyrosine + 0.025011 Undecaprenyl diphosphate + 0.090832 UTP + 0.35223 L-valine + 0.0030965 Zinc → 0.025011 Peptidoglycan polymer (n-1 subunits) + 40 ADP + 0.0030965 apoprotein + Produced biomass + 0.0030965 Cobinamide + 0.0030965 5,6-Dimethylbenzimidazole + 40 H+ + 39.9969 phosphate + 0.48461 Diphosphate  (cytoplasm)